Heme biosynthesis in Flexistipes sinusarabici DSM 4947

Genome GCF_000218625.1 (Deferribacterota); 11 of 14 orthologous groups present.

- GlnS, Glutamyl-tRNA synthetase (COG0008; EC 6.1.1.17): FLEXSI_RS10245 (WP_013887096.1, 484 aa)
  tRNA(Glu) + L-glutamate + ATP = L-glutamyl-tRNA(Glu) + AMP + diphosphate
- HemA, Glutamyl-tRNA reductase (COG0373; EC 1.2.1.70): FLEXSI_RS07745 (WP_013886655.1, 423 aa)
  (S)-4-amino-5-oxopentanoate + tRNA(Glu) + NADP(+) = L-glutamyl-tRNA(Glu) + NADPH + H(+)
- HemL, Glutamate-1-semialdehyde aminotransferase (COG0001; EC 5.4.3.8): FLEXSI_RS02475 (WP_013885693.1, 421 aa)
  (S)-4-amino-5-oxopentanoate = 5-aminolevulinate
- HemB, Delta-aminolevulinic acid dehydratase (porphobilinogen synthase) (COG0113; EC 4.2.1.24): FLEXSI_RS07760 (WP_013886658.1, 322 aa)
  2 5-aminolevulinate = porphobilinogen + 2 H2O + H(+)
- HemC, Porphobilinogen deaminase (COG0181; EC 2.5.1.61): FLEXSI_RS07750 (WP_013886656.1, 308 aa)
  4 porphobilinogen + H2O = hydroxymethylbilane + 4 NH4(+)
- HemD, Uroporphyrinogen-III synthase (COG1587; EC 4.2.1.75): FLEXSI_RS07755 (WP_041262324.1, 249 aa)
  hydroxymethylbilane = uroporphyrinogen III + H2O
- HemE, Uroporphyrinogen-III decarboxylase (COG0407; EC 4.1.1.37): FLEXSI_RS05865 (WP_013886301.1, 339 aa)
  uroporphyrinogen III + 4 H(+) = coproporphyrinogen III + 4 CO2
- HemN, Coproporphyrinogen III oxidase, SAM-dependent (COG0635; EC 1.3.98.3): FLEXSI_RS01220 (WP_013885453.1, 362 aa), FLEXSI_RS02860 (WP_013885759.1, 421 aa)
  coproporphyrinogen III + 2 S-adenosyl-L-methionine = protoporphyrinogen IX + 2 5'-deoxyadenosine + 2 L-methionine + 2 CO2
- HemY, Protoporphyrinogen IX oxidase (COG1232; EC 1.3.3.4): FLEXSI_RS06750 (WP_013886465.1, 459 aa)
  protoporphyrinogen IX + 3 O2 = protoporphyrin IX + 3 H2O2
- HemH, Protoheme ferro-lyase (ferrochelatase) (COG0276; EC 4.99.1.1): FLEXSI_RS05870 (WP_013886302.1, 317 aa)
- CysG2, Siroheme synthase (precorrin-2 oxidase/ferrochelatase domain) (COG1648; EC 1.3.1.76): FLEXSI_RS02920 (WP_013885770.1, 149 aa)
  precorrin-2 + NAD(+) = sirohydrochlorin + NADH + 2 H(+)
Not found in this genome: HemF (COG0408), FldA (COG0716), HemJ (COG1981)
